Pantothenate and CoA biosynthesis in Limosilactobacillus portuensis
Subsystem of 2742601.4 (emmamglass/ProbioticsAndWomensHealth), a genome-scale metabolic model of Limosilactobacillus portuensis. It holds 9 reactions and 7 genes.
The model file names no subsystems; reactions are grouped by the subsystem or pathway that their identifiers have in BiGG, VMH, KEGG or MetaCyc, so a group may be only a fragment of its pathway.
Gene identifiers with a prefix, such as lru:HMPREF0538_21452, appear to be sequence matches in KEGG and can belong to other species.

1. (R)-Pantoate:NADP+ 2-oxidoreductase, EC 1.1.1.169
   Pantoate + NADP <-> 2-Dehydropantoate + NADPH + H+  (cytosol)
   Genes: lru:HMPREF0538_21452 or sdz:Asd1617_00381

2. ATP:pantothenate 4'-phosphotransferase, EC 2.7.1.33, 2.7.1.34
   Pantetheine + ATP <-> Phosphopantetheine + ADP + H+  (cytosol)
   Genes: lrr:N134_08915

3. Pantetheine-Phosphate Adenylyltransferase, EC 2.7.7.3
   ATP + Phosphopantetheine -> PPi + Dephospho-CoA  (cytosol)
   Genes: lre:Lreu_0641

4. Dephospho-Coa Kinase, EC 2.7.1.24
   Dephospho-CoA + ATP -> ADP + CoA + H+  (cytosol)
   Genes: lrt:LRI_0724

5. ATP:pantothenate 4'-phosphotransferase, EC 2.7.1.33
   PAN + ATP <-> ADP + H+ + 4-phosphopantothenate  (cytosol)
   Genes: lrr:N134_08915

6. (R)-4'-Phosphopantothenate:L-Cysteine Ligase, EC 6.3.2.5
   4-phosphopantothenate + CTP + L-Cysteine -> CMP + PPi + 2 H+ + (R)-4'-Phosphopantothenoyl-L-cysteine  (cytosol)
   Genes: lrt:LRI_0798

7. N-[(R)-4'-Phosphopantothenoyl]-L-cysteine carboxy-lyase, EC 4.1.1.36
   (R)-4'-Phosphopantothenoyl-L-cysteine + H+ -> Phosphopantetheine + CO2  (cytosol)
   Genes: lrt:LRI_0798

8. ATP:pantothenate 4'-phosphotransferase, EC 2.7.1.33
   N-Pantothenoylcysteine + ATP <-> ADP + H+ + (R)-4'-Phosphopantothenoyl-L-cysteine  (cytosol)
   Genes: lrr:N134_08915

9. CoA:apo-[acyl-carrier-protein] pantetheinephosphotransferase, EC 2.7.8.-, 2.7.8.7
   apo-ACP + CoA <-> Adenosine 3-5-bisphosphate + ACP  (cytosol)
   Genes: lor:AYI71_02780

Genes: lrt:LRI_0724, lrt:LRI_0798, lru:HMPREF0538_21452, sdz:Asd1617_00381, lrr:N134_08915, lor:AYI71_02780, lre:Lreu_0641